# Thiamine metabolism - Acidianus ambivalens
KEGG pathway aamb00730
Organism: Acidianus ambivalens (Prokaryotes > Archaea > Thermoproteota > Acidianus)
Derived from the reference map by orthology, which does not show that the pathway is active here.
Class: Metabolism > Metabolism of cofactors and vitamins

Thiamine biosynthesis, archaea, AIR (+ NAD+) => TMP/TPP (module M00896, complete in this genome):
1. Glycine + NAD+ => ADP-5-ethyl-4-methylthiazole-2-carboxylate. NAD+ + Glycine + Hydrogen sulfide <=> Nicotinamide + ADP-5-ethyl-4-methylthiazole-2-carboxylate + 3 H2O (R12026, EC 2.4.2.59). Catalysed by sulfide-dependent adenosine diphosphate thiazole synthase: D1866_11245.
2. ADP-5-ethyl-4-methylthiazole-2-carboxylate => 2-(2-Carboxy-4-methylthiazol-5-yl)ethyl phosphate. Reaction R10711. No gene is listed for this step.
3. New starting compound: Aminoimidazole ribotide => 4-Amino-2-methyl-5-(phosphooxymethyl)pyrimidine. Aminoimidazole ribotide + S-Adenosyl-L-methionine <=> 4-Amino-2-methyl-5-(phosphooxymethyl)pyrimidine + 5'-Deoxyadenosine + L-Methionine + Formate + CO (R03472, EC 4.1.99.17). Catalysed by phosphomethylpyrimidine synthase: thiC (D1866_00940).
4. 4-Amino-2-methyl-5-(phosphooxymethyl)pyrimidine => 4-Amino-5-hydroxymethyl-2-methylpyrimidine diphosphate. ATP + 4-Amino-2-methyl-5-(phosphooxymethyl)pyrimidine <=> ADP + 4-Amino-5-hydroxymethyl-2-methylpyrimidine diphosphate (R04509, EC 2.7.4.7). Catalysed by hydroxymethylpyrimidine kinase / phosphomethylpyrimidine kinase / thiamine-phosphate diphosphorylase: thiD (D1866_05920).
5. 4-Amino-5-hydroxymethyl-2-methylpyrimidine diphosphate + 2-(2-Carboxy-4-methylthiazol-5-yl)ethyl phosphate => Thiamin monophosphate. 4-Amino-5-hydroxymethyl-2-methylpyrimidine diphosphate + 2-(2-Carboxy-4-methylthiazol-5-yl)ethyl phosphate <=> Thiamin monophosphate + Diphosphate + CO2 (R10712, EC 2.5.1.3). Catalysed by hydroxymethylpyrimidine kinase / phosphomethylpyrimidine kinase / thiamine-phosphate diphosphorylase: thiD; thiamine-phosphate diphosphorylase: D1866_07075.
6. Thiamin monophosphate => Thiamin diphosphate. ATP + Thiamin monophosphate <=> ADP + Thiamin diphosphate (R00617, EC 2.7.4.16). Catalysed by thiamine-monophosphate kinase: D1866_11625.

Thiamine salvage pathway, HMP/HET => TMP (module M00899, partly present):
1. 5-(2-Hydroxyethyl)-4-methylthiazole => 4-Methyl-5-(2-phosphooxyethyl)thiazole. Reaction R04448. No gene is listed for this step.
2. New starting compound: 4-Amino-5-hydroxymethyl-2-methylpyrimidine => 4-Amino-2-methyl-5-(phosphooxymethyl)pyrimidine. ATP + 4-Amino-5-hydroxymethyl-2-methylpyrimidine <=> ADP + 4-Amino-2-methyl-5-(phosphooxymethyl)pyrimidine (R03471, EC 2.7.1.49). Catalysed by hydroxymethylpyrimidine kinase / phosphomethylpyrimidine kinase / thiamine-phosphate diphosphorylase: thiD.
3. 4-Amino-2-methyl-5-(phosphooxymethyl)pyrimidine => 4-Amino-5-hydroxymethyl-2-methylpyrimidine diphosphate. Reaction R04509 (thiD), as in step 4 of module M00896.
4. 4-Amino-5-hydroxymethyl-2-methylpyrimidine diphosphate + 4-Methyl-5-(2-phosphooxyethyl)thiazole => Thiamin monophosphate. 4-Amino-5-hydroxymethyl-2-methylpyrimidine diphosphate + 4-Methyl-5-(2-phosphooxyethyl)thiazole <=> Diphosphate + Thiamin monophosphate (R03223, EC 2.5.1.3). Catalysed by hydroxymethylpyrimidine kinase / phosphomethylpyrimidine kinase / thiamine-phosphate diphosphorylase: thiD; thiamine-phosphate diphosphorylase: D1866_07075.

Further reactions:
Adenylyl-[sulfur-carrier protein] => Thiocarboxy-[sulfur-carrier protein]. [Enzyme]-S-sulfanylcysteine + Adenylyl-[sulfur-carrier protein] + Reduced acceptor <=> AMP + Thiocarboxy-[sulfur-carrier protein] + [Enzyme]-cysteine + Acceptor (R07461, EC 2.8.1.4). Catalysed by tRNA uracil 4-sulfurtransferase: thiI (D1866_07295).
Thiamin diphosphate => Thiamin monophosphate. Thiamin diphosphate + H2O <=> Thiamin monophosphate + Orthophosphate (R00615, EC 3.6.1.15). Catalysed by nucleoside-triphosphatase: D1866_07680.
Thiamin diphosphate => Thiamin triphosphate. Thiamin diphosphate + ADP <=> Thiamin triphosphate + AMP (R11319, EC 2.7.4.3). Catalysed by adenylate kinase: D1866_12220.
Thiamine => 4-Amino-5-hydroxymethyl-2-methylpyrimidine + 5-(2-Hydroxyethyl)-4-methylthiazole. Thiamine + H2O <=> 4-Amino-5-hydroxymethyl-2-methylpyrimidine + 5-(2-Hydroxyethyl)-4-methylthiazole + H+ (R02133, EC 3.5.99.2). Catalysed by thiaminase (transcriptional activator TenA): tenA (D1866_05500), D1866_06960.
4-Amino-5-aminomethyl-2-methylpyrimidine => 4-Amino-5-hydroxymethyl-2-methylpyrimidine. 4-Amino-5-aminomethyl-2-methylpyrimidine + H2O <=> 4-Amino-5-hydroxymethyl-2-methylpyrimidine + Ammonia (R09993, EC 3.5.99.2). Catalysed by thiaminase (transcriptional activator TenA): tenA, D1866_06960.

Modules complete in this genome:
Thiamine biosynthesis, archaea, AIR (+ NAD+) => TMP/TPP (M00896)
